Gut microbiome atlas model msp_0515: Fatty Acid Degradation
Organism: unclassified Clostridium (metagenomic species pangenome msp_0515)
12 reactions.
The model file names no subsystems; reactions are grouped by the subsystem or pathway that their identifiers have in BiGG, VMH, KEGG or MetaCyc, so a group may be only a fragment of its pathway.

1. Acetyl-CoA:acetyl-CoA C-acetyltransferase (rxn00178), EC 2.3.1.16, 2.3.1.9
   CoA + Acetoacetyl-CoA → 2 Acetyl-CoA  (cytosol)

2. Palmitoyl-CoA:oxygen 2-oxidoreductase (rxn00946), EC 1.3.3.6, 1.3.99.3, 1.3.99.13, 1.3.99.-
   FADH2 + (2E)-Hexadecenoyl-CoA → FAD + Palmitoyl-CoA  (cytosol)

3. (S)-3-Hydroxybutanoyl-CoA hydro-lyase (rxn02167), EC 4.2.1.17
   (S)-3-Hydroxybutyryl-CoA ⇌ H2O + Crotonyl-CoA  (cytosol)

4. Butanoyl-CoA:oxygen 2-oxidoreductase (rxn00872), EC 1.3.3.6, 1.3.99.2, 1.3.99.3, 1.3.99.-
   Crotonyl-CoA + FADH2 → FAD + Butyryl-CoA  (cytosol)

5. Glutaryl-CoA:(acceptor) 2,3-oxidoreductase (decarboxylating) (rxn01802), EC 1.3.99.7
   CO2 + Crotonyl-CoA + FADH2 → FAD + H+ + Glutaryl-CoA  (cytosol)

6. Octanoyl-CoA:oxygen 2-oxidoreductase (rxn02679), EC 1.3.3.6, 1.3.99.3, 1.3.99.13, 1.3.99.-
   FADH2 + (2E)-Octenoyl-CoA → FAD + Octanoyl-CoA  (cytosol)

7. Lauroyl-CoA:(acceptor) 2,3-oxidoreductase (rxn02720), EC 1.3.3.6, 1.3.99.3, 1.3.99.13, 1.3.99.-
   FADH2 + (2E)-Dodecenoyl-CoA → FAD + Lauroyl-CoA  (cytosol)

8. Tetradecanoyl-CoA:(acceptor) 2,3-oxidoreductase (rxn02803), EC 1.3.3.6, 1.3.99.3, 1.3.99.13, 1.3.99.-
   FADH2 + (2E)-Tetradecenoyl-CoA → FAD + Myristoyl-CoA  (cytosol)

9. Hexanoyl-CoA:(acceptor) 2,3-oxidoreductase (rxn03251), EC 1.3.3.6, 1.3.99.2, 1.3.99.3, 1.3.99.13, 1.3.99.-
   FADH2 + (2E)-Hexenoyl-CoA → FAD + Hexanoyl-CoA  (cytosol)

10. Decanoyl-CoA:(acceptor) 2,3-oxidoreductase (rxn03253), EC 1.3.3.6, 1.3.99.3, 1.3.99.13, 1.3.99.-
   FADH2 + (2E)-Decenoyl-CoA → FAD + Decanoyl-CoA  (cytosol)

11. primary_alcohol:NAD+ oxidoreductase (rxn05871), EC 1.1.1.1, 1.1.1.71
   NADH + H+ + RCHO → NAD + 1-Alcohol  (cytosol)

12. Rubredoxin:NAD+ oxidoreductase (rxn06071), EC 1.18.1.1, 1.18.1.4
   NAD + Reduced rubredoxin ⇌ NADH + H+ + Oxidized rubredoxin  (cytosol)